Organism: Pseudohaemophilus paraphrohaemolyticus. Proteins placed by automatic annotation (unreviewed entries).

Sub-pathway: D-ribose 5-phosphate from D-ribulose 5-phosphate (non-oxidative stage)
Step 1 of 1: ribose-5-phosphate isomerase (EC 5.3.1.6). Genes: rpiA (DPV92_08905, A0A369ZTG7)
  aldehydo-D-ribose 5-phosphate = D-ribulose 5-phosphate [RHEA:14657]

Sub-pathway: D-glyceraldehyde 3-phosphate and beta-D-fructose 6-phosphate from D-ribose 5-phosphate and D-xylulose 5-phosphate (non-oxidative stage)
Step 2 of 3: transaldolase (EC 2.2.1.2). Genes: tal (DPV92_05880, A0A369ZMU1)
  D-sedoheptulose 7-phosphate + D-glyceraldehyde 3-phosphate = D-erythrose 4-phosphate + beta-D-fructose 6-phosphate [RHEA:17053]

Sub-pathway: D-ribulose 5-phosphate from D-glucose 6-phosphate (oxidative stage)
Step 1 of 3: glucose-6-phosphate dehydrogenase (NADP(+)) (EC 1.1.1.49); glucose-6-phosphate dehydrogenase [NAD(P)(+)] (EC 1.1.1.363). Genes: zwf (DPV92_04470, A0A369ZP90)
  D-glucose 6-phosphate + NADP(+) = 6-phospho-D-glucono-1,5-lactone + NADPH + H(+) [RHEA:15841]
Step 2 of 3: 6-phosphogluconolactonase (EC 3.1.1.31). Genes: pgl (DPV92_04465, A0A369ZTN1)
  6-phospho-D-glucono-1,5-lactone + H2O = 6-phospho-D-gluconate + H(+) [RHEA:12556]
Step 3 of 3: phosphogluconate dehydrogenase (NADP(+)-dependent, decarboxylating) (EC 1.1.1.44). Genes: DPV92_04445 (A0A369ZQQ0)
  6-phospho-D-gluconate + NADP(+) = D-ribulose 5-phosphate + CO2 + NADPH [RHEA:10116]

Pathway: pentose phosphate pathway (carbohydrate degradation) in Pseudohaemophilus paraphrohaemolyticus.
